# RNA processing > RNA 3'-end processing > mRNA polyadenylation > poly(A) RNA polymerase activity > poly(A) RNA polymerase regulatory protein

Organism: Cenchrus purpureus
Source: MapMan bin assignment (PLAZA 5.0)

Genes assigned to this bin (7):
- GWHGAORA016775
- GWHGAORA025331
- GWHGAORA028345
- GWHGAORA052766
- GWHGAORA056444
- GWHGAORA060806
- GWHGAORA065267

Identifier: 16.3.1.1.2
Parent bin: RNA processing > RNA 3'-end processing > mRNA polyadenylation > poly(A) RNA polymerase activity
